# Xylene degradation - Pseudarthrobacter defluvii
KEGG pathway pdel00622
Organism: Pseudarthrobacter defluvii (Prokaryotes > Bacteria > Actinomycetota > Pseudarthrobacter)
Genes are placed on KEGG's reference pathway by orthology. The organism may not use every step.
Only part of this genome's gene assignments is listed here.
Class: Metabolism > Xenobiotics biodegradation and metabolism

[Benzoate degradation, benzoate => catechol / methylbenzoate => methylcatechol (module M00551, complete in this genome)]
(1) Benzoate => (1R,6S)-1,6-Dihydroxycyclohexa-2,4-diene-1-carboxylate. Benzoate + NADH + H+ + Oxygen <=> (1R,6S)-1,6-Dihydroxycyclohexa-2,4-diene-1-carboxylate + NAD+ (R05621, EC 1.14.12.10). Catalysed by benzoate/toluate 1,2-dioxygenase subunit alpha: benA (JCQ34_18060); benzoate/toluate 1,2-dioxygenase subunit beta: benB (JCQ34_18055).
(2) (1R,6S)-1,6-Dihydroxycyclohexa-2,4-diene-1-carboxylate => Catechol. (1R,6S)-1,6-Dihydroxycyclohexa-2,4-diene-1-carboxylate + NAD+ <=> Catechol + NADH + CO2 + H+ (R00813, EC 1.3.1.25). Catalysed by dihydroxycyclohexadiene carboxylate dehydrogenase: JCQ34_18045.
(3) New starting compound: Toluate => cis-1,2-Dihydroxy-4-methylcyclohexa-3,5-diene-1-carboxylate. Toluate + Oxygen + NADH + H+ <=> cis-1,2-Dihydroxy-4-methylcyclohexa-3,5-diene-1-carboxylate + NAD+ (R05290, EC 1.14.12.-). Catalysed by benzoate/toluate 1,2-dioxygenase subunit alpha: benA; benzoate/toluate 1,2-dioxygenase subunit beta: benB.
(4) cis-1,2-Dihydroxy-4-methylcyclohexa-3,5-diene-1-carboxylate => 4-Methylcatechol. cis-1,2-Dihydroxy-4-methylcyclohexa-3,5-diene-1-carboxylate + NAD+ <=> 4-Methylcatechol + CO2 + NADH + H+ (R05292, EC 1.3.1.67). Catalysed by dihydroxycyclohexadiene carboxylate dehydrogenase: JCQ34_18045.
(5) New starting compound: o-Toluate => 1,2-Dihydroxy-6-methylcyclohexa-3,5-dienecarboxylate. o-Toluate + Oxygen + NADH + H+ <=> 1,2-Dihydroxy-6-methylcyclohexa-3,5-dienecarboxylate + NAD+ (R05428, EC 1.14.12.-). Catalysed by benzoate/toluate 1,2-dioxygenase subunit alpha: benA; benzoate/toluate 1,2-dioxygenase subunit beta: benB.
(6) 1,2-Dihydroxy-6-methylcyclohexa-3,5-dienecarboxylate => 2,3-Dihydroxytoluene. 1,2-Dihydroxy-6-methylcyclohexa-3,5-dienecarboxylate + NAD+ <=> 2,3-Dihydroxytoluene + NADH + CO2 + H+ (R05314, EC 1.3.1.68). Catalysed by dihydroxycyclohexadiene carboxylate dehydrogenase: JCQ34_18045.
(7) New starting compound: m-Methylbenzoate => 1,6-Dihydroxy-5-methylcyclohexa-2,4-dienecarboxylate. m-Methylbenzoate + NADH + Oxygen + H+ <=> 1,6-Dihydroxy-5-methylcyclohexa-2,4-dienecarboxylate + NAD+ (R05665, EC 1.14.12.-). Catalysed by benzoate/toluate 1,2-dioxygenase subunit alpha: benA; benzoate/toluate 1,2-dioxygenase subunit beta: benB.
(8) 1,6-Dihydroxy-5-methylcyclohexa-2,4-dienecarboxylate => 2,3-Dihydroxytoluene. 1,6-Dihydroxy-5-methylcyclohexa-2,4-dienecarboxylate + NAD+ <=> 2,3-Dihydroxytoluene + CO2 + NADH + H+ (R05309, EC 1.3.1.-). Catalysed by dihydroxycyclohexadiene carboxylate dehydrogenase: JCQ34_18045.

[Further reactions]
* p-Tolualdehyde => Toluate. p-Tolualdehyde + NADP+ + H2O <=> Toluate + NADPH + H+ (R05289, EC 1.2.1.28). Catalysed by benzaldehyde dehydrogenase (NAD): JCQ34_06140.
* 2-Methylbenzaldehyde => o-Toluate. 2-Methylbenzaldehyde + NADP+ + H2O <=> o-Toluate + NADPH + H+ (R05663, EC 1.2.1.28). Catalysed by benzaldehyde dehydrogenase (NAD): JCQ34_06140.
* 3-Methylbenzaldehyde => m-Methylbenzoate. 3-Methylbenzaldehyde + NADP+ + H2O <=> m-Methylbenzoate + NADPH + H+ (R05664, EC 1.2.1.28). Catalysed by benzaldehyde dehydrogenase (NAD): JCQ34_06140.
* 4-Methylcatechol => 2-Hydroxy-5-methyl-cis,cis-muconic semialdehyde. 4-Methylcatechol + Oxygen <=> 2-Hydroxy-5-methyl-cis,cis-muconic semialdehyde (R05295, EC 1.13.11.2). Catalysed by catechol 2,3-dioxygenase: JCQ34_11200.
* 2-Hydroxy-5-methyl-cis,cis-muconic semialdehyde => 2-Hydroxy-cis-hex-2,4-dienoate. 2-Hydroxy-5-methyl-cis,cis-muconic semialdehyde + H2O <=> Formate + 2-Hydroxy-cis-hex-2,4-dienoate (R05865, EC 3.7.1.9). Catalysed by 2-hydroxymuconate-semialdehyde hydrolase: JCQ34_20720.
* Toluate => cis-1,2-Dihydroxy-4-methylcyclohexa-3,5-diene-1-carboxylate. Toluate + Oxygen + NADPH + H+ <=> cis-1,2-Dihydroxy-4-methylcyclohexa-3,5-diene-1-carboxylate + NADP+ (R05291, EC 1.14.12.-). Catalysed by benzoate/toluate 1,2-dioxygenase subunit alpha: benA; benzoate/toluate 1,2-dioxygenase subunit beta: benB.
* cis-1,2-Dihydroxy-4-methylcyclohexa-3,5-diene-1-carboxylate => 4-Methylcatechol. cis-1,2-Dihydroxy-4-methylcyclohexa-3,5-diene-1-carboxylate + NADP+ <=> 4-Methylcatechol + CO2 + NADPH + H+ (R05293, EC 1.3.1.67). Catalysed by dihydroxycyclohexadiene carboxylate dehydrogenase: JCQ34_18045.
* 2,3-Dihydroxytoluene => 2-Hydroxy-6-keto-2,4-heptadienoate. 2,3-Dihydroxytoluene + Oxygen <=> 2-Hydroxy-6-keto-2,4-heptadienoate (R04089, EC 1.13.11.2). Catalysed by catechol 2,3-dioxygenase: JCQ34_11200.

[Modules complete in this genome]
* Benzoate degradation, benzoate => catechol / methylbenzoate => methylcatechol (M00551)
